Organism: Pseudoxanthobacter soli DSM 19599. Proteins placed by automatic annotation (unreviewed entries).

Member: glucose-6-phosphate isomerase (EC 5.3.1.9). Genes: pgi (SAMN02745172_04235, A0A1M7ZRL7)
  alpha-D-glucose 6-phosphate = beta-D-fructose 6-phosphate [RHEA:11816]
Member: triose-phosphate isomerase (EC 5.3.1.1). Genes: tpiA (SAMN02745172_02353, A0A1M7ZLE3)
  D-glyceraldehyde 3-phosphate = dihydroxyacetone phosphate [RHEA:18585]
Member: phosphoenolpyruvate carboxykinase (ATP) (EC 4.1.1.49). Genes: pckA (SAMN02745172_01804, A0A1M7ZI96)
  oxaloacetate + ATP = phosphoenolpyruvate + ADP + CO2 [RHEA:18617]
Member: pyruvate carboxylase (EC 6.4.1.1). Genes: SAMN02745172_00549 (A0A1M7Z892)
  hydrogencarbonate + pyruvate + ATP = oxaloacetate + ADP + phosphate + H(+) [RHEA:20844]

Pathway: gluconeogenesis (carbohydrate biosynthesis) in Pseudoxanthobacter soli DSM 19599.
